UDP-N-acetyl-alpha-D-glucosamine biosynthesis in Stakelama tenebrarum

Class: Nucleotide-sugar biosynthesis. Proteins placed by automatic annotation (unreviewed entries).

Sub-pathway: UDP-N-acetyl-alpha-D-glucosamine from N-acetyl-alpha-D-glucosamine 1-phosphate
Step 1 of 1: UDP-N-acetylglucosamine diphosphorylase (EC 2.7.7.23); glucosamine-1-phosphate N-acetyltransferase (EC 2.3.1.157). Genes: glmU (G5C33_06605, A0A6G6Y3I4)
  N-acetyl-alpha-D-glucosamine 1-phosphate + UTP + H(+) = UDP-N-acetyl-alpha-D-glucosamine + diphosphate [RHEA:13509]
  alpha-D-glucosamine 1-phosphate + acetyl-CoA = N-acetyl-alpha-D-glucosamine 1-phosphate + CoA + H(+) [RHEA:13725]
